Cell wall organisation > lignin > monolignol biosynthesis > cinnamyl-alcohol dehydrogenase
Chenopodium quinoa, MapMan bin assignment (MapMan store resource 546)

Identifier: 21.6.1.8
Parent bin: Cell wall organisation > lignin > monolignol biosynthesis

Genes assigned to this bin (2):
- aur62010312-ra
- aur62039075-ra
